Organism: Ostreococcus lucimarinus
Source: MapMan bin assignment (Mercator4 X4, Ensembl Plants 39)

Genes assigned to this bin (1):
- OSTLU_88846 (predicted protein)

MapMan bin: Protein biosynthesis > translation initiation > pre-initiation complex (PIC) > eIF2 Met-tRNA binding factor complex > eIF2-beta component
Identifier: 17.3.1.3.3
Parent bin: Protein biosynthesis > translation initiation > pre-initiation complex (PIC) > eIF2 Met-tRNA binding factor complex
